Pyruvate oxidation in Leuconostoc kimchii IMSNU 11154

Genome GCF_000092505.1 (Bacilli); 3 of 10 orthologous groups present.

- AcoB, Pyruvate/2-oxoglutarate/acetoin dehydrogenase complex, dehydrogenase (E1) component, beta subunit (COG0022; EC 1.2.4.1): LKI_RS03265 (WP_013102729.1, 326 aa)
  N(6)-[(R)-lipoyl]-L-lysyl-[protein] + pyruvate + H(+) = N(6)-[(R)-S(8)-acetyldihydrolipoyl]-L-lysyl-[protein] + CO2
- AceF, Pyruvate/2-oxoglutarate dehydrogenase complex, dihydrolipoamide acyltransferase (E2) component (COG0508; EC 2.3.1.12): LKI_RS03260 (WP_013102728.1, 427 aa)
  N(6)-[(R)-dihydrolipoyl]-L-lysyl-[protein] + acetyl-CoA = N(6)-[(R)-S(8)-acetyldihydrolipoyl]-L-lysyl-[protein] + CoA
- AcoA, TPP-dependent pyruvate or acetoin dehydrogenase subunit alpha (COG1071; EC 1.2.4.1): LKI_RS03270 (WP_013102730.1, 378 aa)
  N(6)-[(R)-lipoyl]-L-lysyl-[protein] + pyruvate + H(+) = N(6)-[(R)-S(8)-acetyldihydrolipoyl]-L-lysyl-[protein] + CO2
Not found in this genome: PorA (COG0674), PorB (COG1013), PorG (COG1014), PorD (COG1144), PflD (COG1882), AceE (COG2609), PDC1 (COG3961)
